Phospholipid Biosynthesis (SMP0645347)

Organism: [Bacteroides] pectinophilus ATCC 43243
Category: Metabolite Pathway / Metabolic
Propagated by homology from SMP0001017

Reactions among these elements:
1. a CDP-diacylglycerol  + an L-1-phosphatidyl-glycerol  => a Cardiolipin + Cytidine monophosphate; enzyme: Cardiolipin synthase
2. an L-1-phosphatidyl-glycerol  => a Cardiolipin + Glycerol; enzyme: cardiolipin synthase
3. a CDP-diacylglycerol  + Glycerol 3-phosphate => an L-1-phosphatidylglycerol-phosphate  + Hydrogen Ion + Cytidine monophosphate; enzyme: CDP-diacylglycerol--glycerol-3-phosphate 3-phosphatidyltransferase

Proteins:
Stage 0 sporulation protein A homolog; 1-acyl-sn-glycerol-3-phosphate acyltransferase; Phosphatidate cytidylyltransferase; Uncharacterized protein; Cardiolipin synthase; CDP-diacylglycerol--glycerol-3-phosphate 3-phosphatidyltransferase; Pyruvate dehydrogenase

Genes in the diagram:
BACPEC_01629, BACPEC_02665, BACPEC_01715, BACPEC_01573, BACPEC_02243, BACPEC_03142, BACPEC_02127, BACPEC_00720, BACPEC_01084, BACPEC_02245, BACPEC_01582

Compounds and other labels in the diagram:
a cardiolipin; a CDP-diacylglycerol; acyl-[acp] ; a holo-[acyl-carrier protein]; an L-1-phosphatidyl-glycerol; an L-1-Phosphatidylethanolamine; an L-1-phosphatidylglycerol-phosphate; an L-1-phosphatidylserine; Carbon dioxide; Coenzyme A; Cytidine monophosphate; Cytidine triphosphate; Dihydroxyacetone phosphate; Ethanolamine; Glycerol; Glycerol 3-phosphate; Hydrogen Ion; L-Serine; long-chain fatty acyl-CoA; Lysophosphatidic acid; NADP; NADPH; Phosphate; Phosphatidic Acid; Protein; Pyrophosphate; Water

Description:
Phospholipids are membrane components in E. coli. The major phospholipids of E. coli are phosphatidylethanolamine, phosphatidylglycerol, and cardiolipin. All phospholipids contain sn-glycerol-3-phosphate esterified with fatty acids at the sn-1 and sn-2 positions. The reaction starts from a glycerone phosphate (dihydroxyacetone phosphate) produced in glycolysis. The glycerone phosphate is transformed into an sn-glycerol 3-phosphate (glycerol 3 phosphate) by NADPH-driven glycerol-3-phosphate dehydrogenase. sn-Glycerol 3-phosphate is transformed to a 1-acyl-sn-glycerol 3-phosphate (lysophosphatidic acid). This can be achieved by an sn-glycerol-3-phosphate acyltransferase that interacts either with a long-chain acyl-CoA or with an acyl-[acp]. The 1-acyl-sn-glycerol 3-phosphate is transformed into a 1,2-diacyl-sn-glycerol 3-phosphate (phosphatidic acid) through a 1-acylglycerol-3-phosphate O-acyltransferase. This compound is then converted into a CPD-diacylglycerol through a CTP phosphatidate cytididyltransferase. CPD-diacylglycerol can be transformed either into an L-1-phosphatidylserine or an L-1-phosphatidylglycerol-phosphate through a phosphatidylserine synthase or a phosphatidylglycerophosphate synthase, respectively. The L-1-phosphatidylserine transforms into L-1-phosphatidylethanolamine through a phosphatidylserine decarboxylase. On the other hand, L-1-phosphatidylglycerol-phosphate gets transformed into an L-1-phosphatidyl-glycerol through a phosphatidylglycerophosphatase. These 2 products combine to produce a cardiolipin and an ethanolamine. The L-1 phosphatidyl-glycerol can also interact with cardiolipin synthase resulting in a glycerol and a cardiolipin.